One subsystem of Path2Models BMID000000142631, a genome-scale metabolic model of Candidatus Kinetoplastibacterium blastocrithidii (ex Strigomonas culicis): 3 reactions and 2 genes.
The model assigns no subsystems; reactions are grouped by the KEGG pathway of their KEGG reaction, so a group may be only a fragment of its pathway. Arrows are two-way because the pipeline did not curate directions.

- 2 H(+) + 3 H2O + 3 NADP(+) + hydrogen selenide ⇌ 5 H(+) + selenous acid + 3 NADPH in the intracellular. Hydrogen selenide:NADP+ oxidoreductase (EC 1.8.1.2, 1.8.1.9), encoded by CKBE_00633. KEGG R03596.
- diphosphate(3-) + AMP + Sem-tRNA(Met) ⇌ L-selenomethionine + ATP + tRNA(Met) in the intracellular. Selenomethionine:tRNAMet ligase (AMP-forming) (EC 6.1.1.10), encoded by CKBE_00248. KEGG R04773.
- 2 H2O + 2 NADP(+) + methylselenol ⇌ 2 H(+) + Methylselenic acid + 2 NADPH in the intracellular. methaneselenol:NADP+ oxidoreductase (EC 1.8.1.9), encoded by CKBE_00633. KEGG R09372.

Genes: CKBE_00633, CKBE_00248

Subsystem: Selenocompound metabolism